Tricarboxylic acid cycle in Virgibacillus pantothenticus

Class: Carbohydrate metabolism. Proteins placed by automatic annotation (unreviewed entries).

Sub-pathway: (S)-malate from fumarate
Step 1 of 1: fumarate hydratase (EC 4.2.1.2). Genes: fumC (AFK71_03795, A0A0L0QTL0)
  (S)-malate = fumarate + H2O [RHEA:12460]

Sub-pathway: isocitrate from oxaloacetate
Step 1 of 2: citrate synthase (unknown stereospecificity) (EC 2.3.3.16); citrate (Si)-synthase (EC 2.3.3.1). Genes: AFK71_11345 (A0A0L0QKQ0), AFK71_20840 (A0A0L0QQ77)
  oxaloacetate + acetyl-CoA + H2O = citrate + CoA + H(+) [RHEA:16845]
Step 2 of 2: aconitate hydratase (EC 4.2.1.3). Genes: AFK71_17990 (A0A0L0QNW2)
  citrate = D-threo-isocitrate [RHEA:10336]

Sub-pathway: succinate from succinyl-CoA (ligase route)
Step 1 of 1: succinate--CoA ligase (ADP-forming) (EC 6.2.1.5); succinate--CoA ligase (GDP-forming) (EC 6.2.1.4). Genes: sucC (AFK71_17350, A0A0L0QNI3), sucD (AFK71_17355, A0A0L0QPK6)
  succinate + ATP + CoA = succinyl-CoA + ADP + phosphate [RHEA:17661]
  GTP + succinate + CoA = succinyl-CoA + GDP + phosphate [RHEA:22120]
